L-leucine biosynthesis in Solemya velum gill symbiont

Class: Amino-acid biosynthesis. Proteins placed by automatic annotation (unreviewed entries).

Sub-pathway: L-leucine from 3-methyl-2-oxobutanoate
Step 2 of 4: 3-isopropylmalate dehydratase (EC 4.2.1.33). Genes: leuC (JV46_26380, A0A0B0H8I3), leuD (JV46_26400, A0A0B0H9P6)
  (2R,3S)-3-isopropylmalate = (2S)-2-isopropylmalate [RHEA:32287]
Step 3 of 4: 3-isopropylmalate dehydrogenase (EC 1.1.1.85). Genes: leuB (JV46_26410, A0A0B0H699)
  (2R,3S)-3-isopropylmalate + NAD(+) = 4-methyl-2-oxopentanoate + CO2 + NADH [RHEA:32271]
Step 4 of 4: branched-chain-amino-acid transaminase (EC 2.6.1.42). Genes: ilvE (JV46_23100, A0A0B0HDE2)
  L-leucine + 2-oxoglutarate = 4-methyl-2-oxopentanoate + L-glutamate [RHEA:18321]
  L-isoleucine + 2-oxoglutarate = (S)-3-methyl-2-oxopentanoate + L-glutamate [RHEA:24801]
  L-valine + 2-oxoglutarate = 3-methyl-2-oxobutanoate + L-glutamate [RHEA:24813]
